Organism: Flavobacterium branchiophilum FL-15. Proteins placed by automatic annotation (unreviewed entries).

Sub-pathway: FAD from FMN
Step 1 of 1: FAD synthase (EC 2.7.7.2); riboflavin kinase (EC 2.7.1.26). Genes: ribF (FBFL15_2758, G2Z522)
  FMN + ATP + H(+) = FAD + diphosphate [RHEA:17237]
  riboflavin + ATP = FMN + ADP + H(+) [RHEA:14357]

Pathway: FAD biosynthesis (cofactor biosynthesis) in Flavobacterium branchiophilum FL-15.
